Organism: Rhizorhabdus dicambivorans. Proteins placed by automatic annotation (unreviewed entries).

Sub-pathway: 1-deoxy-D-xylulose 5-phosphate from D-glyceraldehyde 3-phosphate and pyruvate
Step 1 of 1: 1-deoxy-D-xylulose-5-phosphate synthase (EC 2.2.1.7). Genes: dxs (COO09_17130, A0A2A4FSE5)
  D-glyceraldehyde 3-phosphate + pyruvate + H(+) = 1-deoxy-D-xylulose 5-phosphate + CO2 [RHEA:12605]

Pathway: 1-deoxy-D-xylulose 5-phosphate biosynthesis (metabolic intermediate biosynthesis) in Rhizorhabdus dicambivorans.
